Phosphatidylglycerol biosynthesis in Thelazia callipaeda

Class: Phospholipid metabolism. Proteins placed by automatic annotation (unreviewed entries).

Sub-pathway: phosphatidylglycerol from CDP-diacylglycerol
Step 1 of 2: CDP-diacylglycerol--glycerol-3-phosphate 1-phosphatidyltransferase (EC 2.7.8.5). Genes: TCLT_LOCUS10152 (A0A0N5DAG6)
  a CDP-1,2-diacyl-sn-glycerol + sn-glycerol 3-phosphate = a 1,2-diacyl-sn-glycero-3-phospho-(1'-sn-glycero-3'-phosphate) + CMP + H(+) [RHEA:12593]
